# Cell wall organisation > sporopollenin > export

Organism: Physcomitrium patens
Source: MapMan bin assignment (MapMan store resource 542)

Cell wall organisation > sporopollenin > export > sporopollenin precursor exporter (2):
pp3c17_18730v3.1 pp3c11_25800v3.1

Cell wall organisation > sporopollenin > export > sporopollenin export factor (IEF) (1):
pp3c14_21030v3.1

Identifier: 21.8.2
Parent bin: Cell wall organisation > sporopollenin
Child terms with annotated genes: Cell wall organisation > sporopollenin > export > sporopollenin precursor exporter (2); Cell wall organisation > sporopollenin > export > sporopollenin export factor (IEF) (1)
